16S rRNA modification in Vogesella XCS3

Genome GCF_020616155.1 (Betaproteobacteria); 11 of 16 orthologous groups present.

- RsmA, 16S rRNA A1518 and A1519 N6-dimethyltransferase RsmA/KsgA/DIM1 (COG0030; EC 2.1.1.182): LCH97_RS13325 (WP_147693175.1, 259 aa)
- RsmB, 16S rRNA C967 or C1407 C5-methylase, RsmB/RsmF family (COG0144; EC 2.1.1.176): LCH97_RS00355 (WP_227302862.1, 417 aa), LCH97_RS10305 (WP_227301638.1, 416 aa)
- RsmD, 16S rRNA G966 N2-methylase RsmD (COG0742; EC 2.1.1.171): LCH97_RS10835 (WP_227301694.1, 183 aa)
- RsmE, 16S rRNA U1498 N3-methylase RsmE (COG1385; EC 2.1.1.193): LCH97_RS12605 (WP_227301992.1, 242 aa)
- RsmG, 16S rRNA G527 N7-methylase RsmG (COG0357; EC 2.1.1.170): LCH97_RS14165 (WP_017509497.1, 209 aa)
- RmsH, 16S rRNA C1402 N4-methylase RsmH (COG0275; EC 2.1.1.199): LCH97_RS11300 (WP_227301775.1, 319 aa)
- RsmI, 16S rRNA C1402 (ribose-2'-O) methylase RsmI (COG0313; EC 2.1.1.198): LCH97_RS14105 (WP_227305370.1, 290 aa), LCH97_RS17800 (WP_227302808.1, 234 aa)
- RimM, 16S rRNA maturation factor RimM (COG0806): LCH97_RS15860 (WP_026108130.1, 168 aa)
- RsuA, 16S rRNA U516 or 23S rRNA U2605 pseudouridylate synthase RsuA (COG1187; EC 5.4.99.19): LCH97_RS05760 (WP_227303988.1, 243 aa), LCH97_RS11065 (WP_227301734.1, 245 aa), LCH97_RS13610 (WP_227302161.1, 239 aa), LCH97_RS15915 (WP_227302527.1, 225 aa), LCH97_RS17125 (WP_227302698.1, 422 aa)
- YbeY, 16S rRNA maturation RNase YbeY (COG0319): LCH97_RS10550 (WP_147686585.1, 169 aa)
- RlmE, 16S rRNA U1369 methylase RlmE/FtsJ (COG0293): LCH97_RS09530 (WP_147682586.1, 205 aa)
Not found in this genome: RsmC (COG2813), IMP4 (COG2136), Nop10 (COG2260), Tsr3 (COG2042), GAR1 (COG3277)
